Coenzyme A biosynthesis in Flavobacterium restrictum

Class: Cofactor biosynthesis. Proteins placed by automatic annotation (unreviewed entries).

Sub-pathway: CoA from (R)-pantothenate
Step 1 of 5: pantothenate kinase (EC 2.7.1.33). Genes: coaX (FNW21_13530, A0A553DU76)
  (R)-pantothenate + ATP = (R)-4'-phosphopantothenate + ADP + H(+) [RHEA:16373]
Step 3 of 5: phosphopantothenoylcysteine decarboxylase (EC 4.1.1.36); phosphopantothenate--cysteine ligase (CTP) (EC 6.3.2.5). Genes: coaBC (FNW21_01305, A0A553EDH7)
  N-[(R)-4-phosphopantothenoyl]-L-cysteine + H(+) = (R)-4'-phosphopantetheine + CO2 [RHEA:16793]
  (R)-4'-phosphopantothenate + L-cysteine + CTP = N-[(R)-4-phosphopantothenoyl]-L-cysteine + CMP + diphosphate + H(+) [RHEA:19397]
Step 4 of 5: pantetheine-phosphate adenylyltransferase (EC 2.7.7.3). Genes: coaD (FNW21_00325, A0A553ED10)
  (R)-4'-phosphopantetheine + ATP + H(+) = 3'-dephospho-CoA + diphosphate [RHEA:19801]
Step 5 of 5: dephospho-CoA kinase (EC 2.7.1.24). Genes: coaE (FNW21_01275, A0A553EDB8)
  3'-dephospho-CoA + ATP = ADP + CoA + H(+) [RHEA:18245]
